A KEGG organism pathway
Organism: Francisella sp. MA067296 (Prokaryotes > Bacteria > other Gammaproteobacteria > Francisella)
Projected from a reference pathway through KEGG orthologs, so not all of it need apply to this organism.

[Genes]
- BBG19_1054: Transcription-repair coupling factor [K03723; EC 5.6.2.4]
- BBG19_1165: Excinuclease ABC subunit A [K03701]
- BBG19_0648: Excinuclease ABC subunit B [K03702]
- BBG19_0955: Excinuclease ABC subunit C [K03703]
- BBG19_0905: ATP-dependent DNA helicase UvrD/PcrA/Rep family [K03657; EC 5.6.2.4]
- BBG19_1559: ATP-dependent DNA helicase UvrD/PcrA [K03657; EC 5.6.2.4]
- BBG19_1569: DNA polymerase I [K02335; EC 2.7.7.7]
- BBG19_0442: DNA ligase [K01972; EC 6.5.1.2]

The pathway described above: Nucleotide excision repair - Francisella sp. MA067296
KEGG pathway frm03420
Class: Genetic Information Processing > Replication and repair
